Organism: Clarias magur. Proteins placed by automatic annotation (unreviewed entries).

Sub-pathway: S-adenosyl-L-methionine from L-methionine
Step 1 of 1: methionine adenosyltransferase (EC 2.5.1.6). Genes: mat1a (DAT39_009359, A0A8J4TMN2), mat2al (DAT39_014383, A0A8J4U0F1), mat2aa (DAT39_010337, A0A8J4UH88), mat2a (DAT39_005489, A0A8J4XDQ1)
  L-methionine + ATP + H2O = S-adenosyl-L-methionine + phosphate + diphosphate [RHEA:21080]

Not placed at a step:
Other members. Genes: mat2b (DAT39_013509, A0A8J4WYE4)

Pathway: S-adenosyl-L-methionine biosynthesis (amino-acid biosynthesis) in Clarias magur.
